Organism: Vibrio tetraodonis subsp. pristinus. Proteins placed by automatic annotation (unreviewed entries).

Sub-pathway: adenosylcobalamin from cob(II)yrinate a,c-diamide
Step 2 of 7: corrinoid adenosyltransferase (EC 2.5.1.17). Genes: cobO (GTG28_02100, A0A6L8LQC3)
  2 cob(II)alamin + reduced [electron-transfer flavoprotein] + 2 ATP = 2 adenosylcob(III)alamin + 2 triphosphate + oxidized [electron-transfer flavoprotein] + 3 H(+) [RHEA:28671]
  2 cob(II)yrinate a,c diamide + reduced [electron-transfer flavoprotein] + 2 ATP = 2 adenosylcob(III)yrinate a,c-diamide + 2 triphosphate + oxidized [electron-transfer flavoprotein] + 3 H(+) [RHEA:11528]

Not placed at a step:
Other members. Genes: cobQ (GTG28_05970, A0A6L8LTB6), GTG28_16930 (A0A6L8LXQ9)

Pathway: adenosylcobalamin biosynthesis (cofactor biosynthesis) in Vibrio tetraodonis subsp. pristinus.
